EMBL GEMs Clostridium akagii DSM 12554: Inorganic Ion Transport and Metabolism
Organism: Clostridium akagii DSM 12554
28 reactions and 9 genes.
The model file names no subsystems; reactions are grouped by the subsystem or pathway that their identifiers have in BiGG, VMH, KEGG or MetaCyc, so a group may be only a fragment of its pathway.

1. Calcium / sodium antiporter (1:1)
   Calcium [cytosol] + Sodium [periplasm] <=> Sodium [cytosol] + Calcium [periplasm]
   Genes: WP_026881698.1

2. Chloride transport out via proton antiport (2:1) (periplasm)
   H+ [cytosol] + 2 Chloride [periplasm] => 2 Chloride [cytosol] + H+ [periplasm]

3. Cuprous Oxidase (Cu+1), EC 1.16.3
   4 Cu+ + 4 H+ + O2 => 4 Cu2+ + 2 H2O  (periplasm)
   Genes: WP_026881169.1

4. Copper transport in via permease (no H+)
   Cu2+ [periplasm] => Cu2+ [cytosol]
   Genes: WP_026882094.1

5. Fe-enterobactin transport via ABC system (periplasm), EC 3.6.3.34
   ATP [cytosol] + H2O [cytosol] + Fe-enterobactin [periplasm] => ADP [cytosol] + Fe-enterobactin [cytosol] + H+ [cytosol] + Phosphate [cytosol]

6. Fe-enterobactin reduction (Fe(III)-unloading)
   2 Fe-enterobactin + Reduced FMN => 2 Enterochelin + 2 Fe2+ + FMN + 2 H+  (cytosol)

7. Iron (Fe+2) transport out via proton antiport (periplasm)
   Fe2+ [cytosol] + H+ [periplasm] => H+ [cytosol] + Fe2+ [periplasm]
   Genes: WP_026882790.1 or WP_026883823.1

8. Iron (II) transport via ABC system (periplasm)
   ATP [cytosol] + H2O [cytosol] + Fe2+ [periplasm] => ADP [cytosol] + Fe2+ [cytosol] + H+ [cytosol] + Phosphate [cytosol]
   Genes: WP_026884154.1

9. Iron (+2) transport in via permease (no H+)
   Fe2+ [periplasm] => Fe2+ [cytosol]
   Genes: WP_026882094.1

10. Ferroxidase, EC 1.16.3.1
   4 Fe2+ + 4 H+ + O2 => 4 Fe3+ + 2 H2O  (periplasm)
   Genes: WP_026881169.1

11. Enterochelin transport (secretion periplasm)
   Enterochelin [periplasm] + H+ [periplasm] => H+ [cytosol] + Enterochelin [extracellular space]

12. Magnesium (Mg+2) ABC transporter (ubtake, periplasm), EC 3.6.3.2
   ATP [cytosol] + H2O [cytosol] + Magnesium [periplasm] => ADP [cytosol] + H+ [cytosol] + Magnesium [cytosol] + Phosphate [cytosol]
   Genes: WP_026881362.1 or WP_084156584.1

13. Ammonia reversible transport (periplasm)
   Ammonium [periplasm] <=> Ammonium [cytosol]
   Genes: none (spontaneous)

14. Nickle (Ni+2) transport out via proton antiport (periplasm)
   Nickel [cytosol] + H+ [periplasm] => H+ [cytosol] + Nickel [periplasm]
   Genes: WP_026882790.1 or WP_026883823.1

15. O2 transport via diffusion (periplasm)
   O2 [periplasm] <=> O2 [cytosol]
   Genes: none (spontaneous)

16. Salmochelin S4 Fe III transport via ABC system periplasm
   ATP [cytosol] + H2O [cytosol] + Salmochelin-S4-Fe-III [periplasm] => ADP [cytosol] + H+ [cytosol] + Phosphate [cytosol] + Salmochelin-S4-Fe-III [cytosol]

17. Salmochelin S4 Fe III reduction Fe III unloading
   Reduced FMN + 2 Salmochelin-S4-Fe-III => 2 Fe2+ + FMN + 2 H+ + 2 Salmochelin-S4  (cytosol)

18. Salmochelin S4 transport secretion periplasm
   H+ [periplasm] + Salmochelin-S4 [periplasm] => H+ [cytosol] + Salmochelin-S4 [extracellular space]

19. Sulfate transport in via proton symport (periplasm to cytoplasm)
   H+ [periplasm] + Sulfate [periplasm] => H+ [cytosol] + Sulfate [cytosol]

20. Cadmium (Cd+2) transport out via proton antiport (periplasm)
   Cadmium [cytosol] + H+ [periplasm] => H+ [cytosol] + Cadmium [periplasm]
   Genes: WP_026882790.1 or WP_026883823.1

21. Cadmium (+2) transport in via permease (no H+)
   Cadmium [periplasm] => Cadmium [cytosol]
   Genes: WP_026882094.1

22. Cobalt (Co+2) ABC transporter (periplasm)
   ATP [cytosol] + Co2+ [cytosol] + H2O [cytosol] => ADP [cytosol] + H+ [cytosol] + Phosphate [cytosol] + Co2+ [periplasm]
   Genes: WP_035795926.1

23. Cobalt transport in via permease (no H+)
   Co2+ [periplasm] => Co2+ [cytosol]
   Genes: WP_026882094.1

24. Cobalt (Co+2) transport out via proton antiport (periplasm)
   Co2+ [cytosol] + H+ [periplasm] => H+ [cytosol] + Co2+ [periplasm]
   Genes: WP_026882790.1 or WP_026883823.1

25. Manganese (Mn+2) transport out via proton antiport (periplasm)
   Mn2+ [cytosol] + H+ [periplasm] => H+ [cytosol] + Mn2+ [periplasm]
   Genes: WP_026882790.1 or WP_026883823.1

26. Manganese transport in via permease (no H+)
   Mn2+ [periplasm] => Mn2+ [cytosol]
   Genes: WP_026882094.1

27. Zinc (Zn+2) transport out via proton antiport (periplasm)
   Zinc [cytosol] + H+ [periplasm] => H+ [cytosol] + Zinc [periplasm]
   Genes: WP_026882790.1 or WP_026883823.1

28. Zinc transport in via permease (no H+)
   Zinc [periplasm] => Zinc [cytosol]
   Genes: WP_026882094.1

Genes: WP_026881698.1, WP_026882790.1, WP_026883823.1, WP_026882094.1, WP_035795926.1, WP_026881169.1, WP_026884154.1, WP_026881362.1, WP_084156584.1